Ligand: nrtn
Organism: Danio rerio

Receptors in cell-cell communication lists:
1. gfra1a: listed by ConnectomeDB2025; inferred from the human pair; PMID 9407096, 9883723
2. gfra2a+ret: listed by CellChatDB; GDNF signalling; secreted signaling; PMID 11544105
3. gfra2b: listed by ConnectomeDB2025; inferred from the human pair; PMID 10829012, 9182803, 9883723
4. gfra2b+ret: listed by CellChatDB; GDNF signalling; secreted signaling; PMID 11544105
5. ret: listed by ConnectomeDB2025; inferred from the human pair; PMID 31392261, 9182803, 9192898
6. sdc3: listed by ConnectomeDB2025; inferred from the human pair; PMID 21200028